Nicotinate and nicotinamide metabolism - Elizabethkingia miricola
KEGG pathway elb00760
Organism: Elizabethkingia miricola (Prokaryotes > Bacteria > Bacteroidota > Elizabethkingia)
Derived from the reference map by orthology, which does not show that the pathway is active here.
Class: Metabolism > Metabolism of cofactors and vitamins

NAD biosynthesis, aspartate => quinolinate => NAD (module M00115, complete in this genome):
(1) L-Aspartate => Iminoaspartate. L-Aspartate + Oxygen <=> Iminoaspartate + Hydrogen peroxide (R00481, EC 1.4.3.16). Catalysed by L-aspartate oxidase: nadB (VO54_02892).
(2) Iminoaspartate => Quinolinate. Quinolinate + 2 H2O + Orthophosphate <=> Iminoaspartate + Glycerone phosphate (R04292, EC 2.5.1.72). Catalysed by quinolinate synthase: nadA (VO54_02215).
(3) Quinolinate => Nicotinate D-ribonucleotide. Nicotinate D-ribonucleotide + Diphosphate + CO2 <=> Quinolinate + 5-Phospho-alpha-D-ribose 1-diphosphate (R03348, EC 2.4.2.19). Catalysed by nicotinate-nucleotide pyrophosphorylase (carboxylating): nadC (VO54_02890).
(4) Nicotinate D-ribonucleotide <=> Deamino-NAD+. ATP + Nicotinate D-ribonucleotide <=> Diphosphate + Deamino-NAD+ (R03005, EC 2.7.7.18). Catalysed by nicotinate-nucleotide adenylyltransferase: nadD (VO54_03021).
(5) Deamino-NAD+ => NAD+. ATP + Deamino-NAD+ + Ammonia <=> AMP + Diphosphate + NAD+ (R00189, EC 6.3.1.5). Catalysed by NAD+ synthase: nadE (VO54_01300).

Further reactions:
Succinate semialdehyde => Succinate. Succinate semialdehyde + NAD+ + H2O <=> Succinate + NADH + H+ (R00713, EC 1.2.1.16). Catalysed by succinate-semialdehyde dehydrogenase / glutarate-semialdehyde dehydrogenase: gabD1 (VO54_02263).
Succinate semialdehyde => Succinate. Succinate semialdehyde + NADP+ + H2O <=> Succinate + NADPH + H+ (R00714, EC 1.2.1.16, 1.2.1.79). Catalysed by succinate-semialdehyde dehydrogenase / glutarate-semialdehyde dehydrogenase: gabD1.
Nicotinate D-ribonucleotide <=> Nicotinate. Nicotinate D-ribonucleotide + Diphosphate + ADP + Orthophosphate <=> Nicotinate + 5-Phospho-alpha-D-ribose 1-diphosphate + ATP + H2O + H+ (R01724, EC 6.3.4.21). Catalysed by nicotinate phosphoribosyltransferase: pncB2 (VO54_02958).
Nicotinate D-ribonucleotide => Nicotinate D-ribonucleoside. Nicotinate D-ribonucleotide + H2O <=> Nicotinate D-ribonucleoside + Orthophosphate (R03346, EC 3.1.3.5). Catalysed by 5'-nucleotidase: VO54_01983; 5'/3'-nucleotidase: surE (VO54_02596).
Nicotinate D-ribonucleoside <=> Nicotinate. Nicotinate D-ribonucleoside + Orthophosphate <=> Nicotinate + alpha-D-Ribose 1-phosphate + H+ (R02295, EC 2.4.2.1). Catalysed by purine-nucleoside phosphorylase: deoD (VO54_01986).
Nicotinamide => Nicotinate. Nicotinamide + H2O <=> Nicotinate + Ammonia (R01268, EC 3.5.1.19). Catalysed by nicotinamidase/pyrazinamidase: VO54_00699.
Nicotinamide D-ribonucleotide <=> NAD+. ATP + Nicotinamide D-ribonucleotide <=> Diphosphate + NAD+ (R00137, EC 2.7.7.18). Catalysed by nicotinate-nucleotide adenylyltransferase: nadD.
NAD+ => NADP+. ATP + NAD+ <=> ADP + NADP+ (R00104, EC 2.7.1.23). Catalysed by NAD+ kinase: ppnK (VO54_02733).
NAD+ => Nicotinamide. NAD+ + Histone N6-acetyl-L-lysine + H2O <=> Nicotinamide + Histone-L-lysine + O-Acetyl-ADP-ribose + H+ (R10633, EC 2.3.1.286). Catalysed by NAD-dependent protein deacetylase/lipoamidase: cobB (VO54_00274).
NAD+ => Nicotinamide. NAD+ + Protein N6-acetyl-L-lysine + H2O <=> Nicotinamide + Protein lysine + O-Acetyl-ADP-ribose + H+ (R10634, EC 2.3.1.286). Catalysed by NAD-dependent protein deacetylase/lipoamidase: cobB.
Nicotinamide D-ribonucleotide => Nicotinamide-beta-riboside. Nicotinamide D-ribonucleotide + H2O <=> Nicotinamide-beta-riboside + Orthophosphate (R02323, EC 3.1.3.5). Catalysed by 5'-nucleotidase: VO54_01983; 5'/3'-nucleotidase: surE.
Nicotinamide-beta-riboside <=> Nicotinamide. Nicotinamide-beta-riboside + Orthophosphate <=> Nicotinamide + alpha-D-Ribose 1-phosphate (R02294, EC 2.4.2.1). Catalysed by purine-nucleoside phosphorylase: deoD.

Modules complete in this genome:
NAD biosynthesis, aspartate => quinolinate => NAD (M00115)
